Gut microbiome atlas model msp_0702: Reactions with no subsystem (part 1 of 3)
Organism: unclassified Barnesiellaceae (metagenomic species pangenome msp_0702)
487 reactions.

1. 4-(4-Deoxy-beta-D-gluc-4-enuronosyl)-D-galacturonate lyase, EC 4.2.2.6
   4-(4-Deoxy-beta-D-gluc-4-enuronosyl)-D-galacturonate => 2 5-Dehydro-4-deoxy-D-glucuronate  (cytosol)

2. Triphosphate phosphohydrolase, EC 3.6.1.25, 3.6.1.1
   Phosphate + PPi => H2O + Triphosphate  (cytosol)

3. ATP:polyphosphate phosphotransferase, EC 2.7.4.1
   ADP + H+ + Triphosphate => ATP + PPi  (cytosol)

4. adenylate kinase (Inorganic triphosphate), EC 2.7.4.3
   AMP + H+ + Triphosphate <=> ADP + PPi  (cytosol)

5. Adenosine 3',5'-bisphosphate 3'(2')-phosphohydrolase, EC 3.1.3.7
   H2O + Adenosine 3-5-bisphosphate => Phosphate + AMP + H+  (cytosol)

6. 2,3-Diaminopropionate ammonia-lyase, EC 4.3.1.15
   H2O + H+ + 2,3-Diaminopropionate => 2 NH3 + Pyruvate  (cytosol)

7. Cystathionine L-homocysteine-lyase (deaminating), EC 4.4.1.8
   H2O + Cystathionine <=> NH3 + Pyruvate + Homocysteine  (cytosol)

8. L-2,4-Diaminobutanoate:pyruvate aminotransferase, EC 2.6.1.46
   Pyruvate + L-2,4-Diaminobutyrate <=> L-Alanine + L-Aspartate4-semialdehyde  (cytosol)

9. N-Acetylmuramoyl-Ala amidohydrolase, EC 3.5.1.28
   H2O + N-Acetylmuramoyl-Ala <=> L-Alanine + N-Acetyl-D-muramoate  (cytosol)

10. N-Acetylmuramoyl-Ala amidohydrolase, EC 3.5.1.28
   H2O + N-Acetylmuramoyl-Ala <=> L-Alanine + N-Acetylmuramate  (cytosol)

11. Biomass_Bacteria
   54.613 H2O + 59.98 ATP + 0.001787 NAD + 4.5e-05 NADH + 0.000335 NADPH + 0.000112 NADP + 0.000168 CoA + 0.01128 NH3 + 0.000223 FAD + 0.000223 Pyridoxal phosphate + 0.000223 S-Adenosyl-L-methionine + 0.000279 Acetyl-CoA + 0.2557 L-Glutamate + 0.000223 Heme + 0.003008 Mn2+ + 0.5953 Glycine + 0.003008 Zn2+ + 0.4991 L-Alanine + 0.2091 GTP + 0.3334 L-Lysine + 0.2342 L-Aspartate + 0.000223 GSH + 0.00376 Sulfate + 0.2874 L-Arginine + 0.1298 CTP + 0.2557 L-Glutamine + 0.2097 L-Serine + 0.000223 TPP + 0.003008 Cu2+ + 0.1493 L-Methionine + 0.1401 UTP + 0.004512 Ca2+ + 0.05523 L-Tryptophan + 0.18 L-Phenylalanine + 0.134 L-Tyrosine + 3.1e-05 Malonyl-CoA + 9.8e-05 Succinyl-CoA + 0.08899 L-Cysteine + 0.000223 Tetrahydrofolate + 0.004512 Cl- + 0.4378 L-Leucine + 0.02481 dATP + 0.03327 Putrescine + 0.0921 L-Histidine + 0.000223 5-10-Methylenetetrahydrofolate + 0.2148 L-Proline + 0.2342 L-Asparagine + 0.003008 Co2+ + 0.4119 L-Valine + 0.2465 L-Threonine + 0.000223 10-Formyltetrahydrofolate + 0.000223 Chorismate + 0.000223 Riboflavin + 0.02561 dGTP + 0.007519 Mg + 0.006744 Spermidine + 0.2823 L-Isoleucine + 0.000223 5-Methyltetrahydrofolate + 0.02561 dCTP + 0.02481 TTP + 0.000223 Siroheme + 5.5e-05 Bactoprenyl diphosphate + 0.006767 Fe2+ + 0.006767 fe3 + 0.001345 two linked disacharide tripeptide murein units (uncrosslinked, middle of chain) + 0.000605 two disacharide linked murein units, tripeptide crosslinked tetrapeptide (A2pm->D-ala) (middle of chain) + 0.005381 two linked disacharide tetrapeptide murein units (uncrosslinked, middle of chain) + 0.005448 two disacharide linked murein units, tetrapeptide corsslinked tetrapeptide (A2pm->D-ala) (middle of chain) + 0.000673 three disacharide linked murein units (tetrapeptide crosslinked tetrapeptide (A2pm->D-ala) & tetrapeptide corsslinked tetrapeptide (A2pm->D-ala)) (middle of chain) => 59.81 ADP + 58.8062 Phosphate + 0.7498 PPi + 59.81 H+ + Biomass  (cytosol)

12. rxn05938, EC 1.2.7.1
   CoA + Pyruvate + Oxidizedferredoxin => CO2 + Acetyl-CoA + H+ + Reducedferredoxin  (cytosol)

13. Acetyl-CoA:maltose O-acetyltransferase, EC 2.3.1.79
   Acetyl-CoA + Maltose => CoA + Acetyl-maltose  (cytosol)

14. Acetyl-CoA:kanamycin-B N6'-acetyltransferase, EC 2.3.1.82
   Acetyl-CoA + Bekanamycin => CoA + H+ + N6'-Acetylkanamycin-B  (cytosol)

15. Acetyl-CoA:chloramphenicol O3-acetyltransferase, EC 2.3.1.28
   Acetyl-CoA + Chloramphenicol => CoA + Chloramphenicol 3-acetate  (cytosol)

16. Acyl-CoA:beta-D-galactoside 6-acetyltransferase, EC 2.3.1.18
   Acetyl-CoA + beta-D-Galactoside => CoA + 6-Acetyl-beta-D-galactoside  (cytosol)

17. Acetyl-CoA:carbon-dioxide ligase (ADP-forming), EC 6.4.1.2
   Acetyl-CoA + Carboxybiotin-carboxyl-carrier protein => Malonyl-CoA + Holo-[carboxylase]  (cytosol)

18. Acetyl-CoA:heparan-alpha-D-glucosaminide N-acetyltransferase, EC 2.3.1.78
   Acetyl-CoA + Heparan sulfate alpha-D-glucosaminide <=> CoA + Heparan sulfate N-acetyl-alpha-D-glucosaminide  (cytosol)

19. D-glucose O-acetyltransferase, EC 2.3.1.79
   Acetyl-CoA + D-Glucose => CoA + 6-Acetyl-D-glucose  (cytosol)

20. Spermidine acetyltransferase (N8), EC 2.3.1.57
   Acetyl-CoA + Spermidine => CoA + H+ + N8-Acetylspermidine  (cytosol)

21. Spermidine acetyltransferase (spermine), EC 2.3.1.57
   2 Acetyl-CoA + Spermine => 2 CoA + 2 H+ + N1,N12-Diacetylspermine  (cytosol)

22. Acetyl-CoA:histone acetyltransferase, EC 2.3.1.48
   Acetyl-CoA + Histone-L-lysine => CoA + Acetylhistone  (cytosol)

23. acetyl-CoA:phosphinothricin N-acetyltransferase, EC 2.3.1.183
   Acetyl-CoA + Phosphinothricin <=> CoA + N-Acetylphinothricin  (cytosol)

24. Hydrogen-sulfide:ferredoxin oxidoreductase, EC 1.8.7.1
   7 H+ + Sulfite + 3 Reducedferredoxin => 3 H2O + H2S + 3 Oxidizedferredoxin  (cytosol)

25. protein N6-(octanoyl)lysine:sulfur sulfurtransferase, EC 2.8.1.8
   2 S-Adenosyl-L-methionine + 2 H2S + Protein N6-(octanoyl)lysine => 2 L-Methionine + 2 5'-Deoxyadenosine + Protein N6-(lipoyl)lysine  (cytosol)

26. Formate acetyltransferase-glycine, EC 1.97.1.4
   S-Adenosyl-L-methionine + Dihydroflavodoxin + [Formate C-acetyltransferase]-glycine <=> L-Methionine + 5'-Deoxyadenosine + Flavodoxin semiquinone + [Formate C-acetyltransferase]-glycin-2-yl radical  (cytosol)

27. Ferredoxin:NADP+ oxidoreductase, EC 1.18.1.2
   NADP + H+ + Reducedferredoxin <=> NADPH + Oxidizedferredoxin  (cytosol)

28. 2-oxoglutarate synthase (rev), EC 1.2.7.3
   CO2 + H+ + Succinyl-CoA + Reducedferredoxin <=> CoA + 2-Oxoglutarate + Oxidizedferredoxin  (cytosol)

29. 4-Hydroxy-L-glutamate:2-oxoglutarate aminotransferase, EC 2.6.1.23, 2.6.1.1
   2-Oxoglutarate + 4-Hydroxy-L-glutamate <=> L-Glutamate + 4-Hydroxy-2-oxoglutarate  (cytosol)

30. 10-Formyltetrahydrofolate:L-glutamate ligase (ADP-forming), EC 6.3.2.12, 6.3.2.17
   ATP + L-Glutamate + 10-Formyltetrahydrofolate => ADP + Phosphate + H+ + 10-Formyl-THF-L-glutamate  (cytosol)

31. 10-Formyltetrahydrofolyl L-glutamate:L-glutamate gamma-ligase, EC 6.3.2.17
   ATP + L-Glutamate + 10-Formyl-THF-L-glutamate => ADP + Phosphate + H+ + 10-Formyl-THF-polyglutamate  (cytosol)

32. rxn11732, EC 1.1.1.95
   NADH + 2-Oxoglutarate + H+ => NAD + 2-Hydroxyglutarate  (cytosol)

33. 2-oxobutanoate:ferredoxin 2-oxidoreductase (CoA-propionylating), EC 1.2.7.1, 1.2.7.2
   CoA + 2-Oxobutyrate + Oxidizedferredoxin <=> CO2 + H+ + Propionyl-CoA + Reducedferredoxin  (cytosol)

34. 3-(indol-3-yl)pyruvate:ferredoxin oxidoreductase, EC 1.2.7.8
   CO2 + H+ + S-2-(Indol-3-yl)acetyl-CoA + Reducedferredoxin => CoA + Indolepyruvate + Oxidizedferredoxin  (cytosol)

35. Hydrogen-sulfide:ferredoxin oxidoreductase, EC 1.8.7.1
   3 H2O + Selenide + 6 Oxidizedferredoxin <=> 6 H+ + Selenite + 6 Reducedferredoxin  (cytosol)

36. Hydrogen selenide:NADP+ oxidoreductase, EC 1.8.1.2
   4 NADPH + 2 H+ + Selenite => 3 H2O + 4 NADP + Selenide  (cytosol)

37. Hydrogen selenide:NADP+ oxidoreductase, EC 1.8.1.2
   3 NADP + 9 H+ + Selenite => 3 H2O + 3 NADPH + Selenide  (cytosol)

38. PDH2, EC 1.2.7.1
   CoA + Pyruvate + FMN + H+ => CO2 + Acetyl-CoA + FMNH2  (cytosol)

39. TMDSf, EC 2.1.1.45
   5-10-Methylenetetrahydrofolate + dUMP + FMNH2 <=> FMN + Tetrahydrofolate + dTMP  (cytosol)

40. 5,6,7,8-Tetrahydrofolate:NAD+ oxidoreductase, EC 1.5.1.3
   NAD + Tetrahydrofolate => NADH + 3 H+ + Folate  (cytosol)

41. 5,6,7,8-Tetrahydrofolate:NADP+ oxidoreductase, EC 1.5.1.3
   NADP + Tetrahydrofolate => NADPH + 3 H+ + Folate  (cytosol)

42. glycine-cleavage system (lipoamide) irreversible, mitochondrial, EC 2.1.2.10
   Tetrahydrofolate + S-aminomethyldihydrolipoamide <=> NH3 + 5-10-Methylenetetrahydrofolate + Dihydrolipoamide  (cytosol)

43. 5-Methyltetrahyfrofolate:(acceptor) oxidoreductase, EC 1.5.1.20, 1.7.99.5
   5-10-Methylenetetrahydrofolate + FADH2 <=> FAD + 5-Methyltetrahydrofolate  (cytosol)

44. Dihydrolipoamide:NAD+ oxidoreductase, EC 1.8.1.4
   NAD + Dihydrolipoamide <=> NADH + H+ + Lipoamide  (cytosol)

45. glycine-cleavage complex (lipoamide), mitochondrial, EC 1.4.4.2
   Glycine + H+ + Lipoamide <=> CO2 + S-aminomethyldihydrolipoamide  (cytosol)

46. rxn90004, EC 2.7.1.40
   Pyruvate + dCTP <=> Phosphoenolpyruvate + dCDP  (cytosol)

47. CTP:pyruvate O2-phosphotransferase, EC 2.7.1.40
   Phosphoenolpyruvate + CDP => Pyruvate + CTP  (cytosol)

48. rxn90005, EC 2.7.1.40
   Pyruvate + TTP <=> Phosphoenolpyruvate + dTDP  (cytosol)

49. UTP:pyruvate O2-phosphotransferase, EC 2.7.1.40
   UDP + Phosphoenolpyruvate => Pyruvate + UTP  (cytosol)

50. UTP:D-fructose-6-phosphate 1-phosphotransferase, EC 2.7.1.11
   UTP + D-fructose-6-phosphate => UDP + D-fructose-1,6-bisphosphate  (cytosol)

51. UTP:Sedoheptulose 7-phosphate 1-phosphotransferase, EC 2.7.1.11
   UTP + Sedoheptulose7-phosphate => UDP + Sedoheptulose 1,7-bisphosphate  (cytosol)

52. UDP-N-acetylglucosamine diphosphorylase, EC 2.7.7.23
   UTP + N-Acetyl-D-glucosamine1-phosphate <=> PPi + UDP-N-acetyl-D-galactosamine  (cytosol)

53. UDP-N-acetyl-D-galactosamine pyrophosphohydrolase (periplasm), EC 3.6.1.45
   H2O + UDP-N-acetyl-D-galactosamine => UMP + N-Acetyl-D-galactosamine 1-phosphate  (cytosol)

54. UDPMurAc(oyl-L-Ala-D-gamma-Glu-L-Lys-D-Ala-D-Ala):undecaprenyl-, EC 2.7.8.13
   Undecaprenylphosphate + UDP-N-acetylmuramoyl-L-alanyl-D-glutamyl-L-lysyl-D-alanyl-D-alanine <=> UMP + N-acetylmuramoyl-L-alanyl-D-glutamyl-L-lysyl-D-alanyl-D-alanine-diphosphoundecaprenol  (cytosol)

55. UDP-N-acetylglucosamine-N-acetylmuramyl-(pentapeptide)pyrophosphoryl-undecaprenol N-acetylglucosamine transferase, EC 2.4.1.227
   UDP-N-acetylglucosamine + N-acetylmuramoyl-L-alanyl-D-glutamyl-L-lysyl-D-alanyl-D-alanine-diphosphoundecaprenol <=> UDP + Undecaprenyl-diphospho-N-acetylmuramoyl-(N-acetylglucosamine)-L-alanyl-D-glutamyl-L-lysyl-D-alanyl-D-alanine  (cytosol)

56. Undecaprenyl-diphospho-N-acetylmuramoyl-(N-acetylglucosamine)-, EC 6.3.1.2
   ATP + NH3 + Undecaprenyl-diphospho-N-acetylmuramoyl-(N-acetylglucosamine)-L-alanyl-D-glutamyl-L-lysyl-D-alanyl-D-alanine => ADP + Phosphate + H+ + Undecaprenyl-diphospho-N-acetylmuramoyl-(N-acetylglucosamine)-L-alanyl-D-glutaminyl-L-lysyl-D-alanyl-D-alanine  (cytosol)

57. N-acetyl-D-galactosamine 1-phosphatase (periplasm), EC 3.1.3.10
   H2O + N-Acetyl-D-galactosamine 1-phosphate => Phosphate + H+ + N-Acetyl-D-chondrosamine  (cytosol)

58. ITP:pyruvate O2-phosphotransferase, EC 2.7.1.40
   Phosphoenolpyruvate + IDP => Pyruvate + ITP  (cytosol)

59. ITP:D-fructose-6-phosphate 1-phosphotransferase, EC 2.7.1.11
   ITP + D-fructose-6-phosphate => IDP + D-fructose-1,6-bisphosphate  (cytosol)

60. adentylate kinase (ITP), EC 2.7.4.3
   AMP + ITP <=> ADP + IDP  (cytosol)

61. ITP:Sedoheptulose 7-phosphate 1-phosphotransferase, EC 2.7.1.11
   ITP + Sedoheptulose7-phosphate => IDP + Sedoheptulose 1,7-bisphosphate  (cytosol)

62. CTP:D-fructose-6-phosphate 1-phosphotransferase, EC 2.7.1.11
   CTP + D-fructose-6-phosphate => CDP + D-fructose-1,6-bisphosphate  (cytosol)

63. CTP:Sedoheptulose 7-phosphate 1-phosphotransferase, EC 2.7.1.11
   CTP + Sedoheptulose7-phosphate => CDP + Sedoheptulose 1,7-bisphosphate  (cytosol)

64. CDP-diacylglycerol synthetase (n-C12:0), EC 2.7.7.41
   CTP + 1,2-didodecanoyl-sn-glycerol 3-phosphate <=> PPi + CDP-1,2-didodecanoylglycerol  (cytosol)

65. Phosphatidylglycerol synthase (n-C12:0), EC 2.7.8.5
   Glycerol-3-phosphate + CDP-1,2-didodecanoylglycerol <=> CMP + Phosphatidylglycerophosphate didodecanoyl  (cytosol)

66. phosphatidylglycerol phosphate phosphatase (n-C14:0), EC 3.1.3.27
   H2O + Phosphatidylglycerophosphate didodecanoyl => Phosphate + H+ + Phosphatidylglycerol didodecanoyl  (cytosol)

67. Phosphatidylserine syntase (n-C12:0), EC 2.7.8.8
   L-Serine + CDP-1,2-didodecanoylglycerol => CMP + H+ + phosphatidylserine didodecanoyl  (cytosol)

68. Phosphatidylserine decarboxylase (n-C12:0), EC 4.1.1.65
   2 H+ + phosphatidylserine didodecanoyl <=> CO2 + phosphatidylethanolamine didodecanoyl  (cytosol)

69. CDP-diacylglycerol synthetase (n-C14:0), EC 2.7.7.41
   CTP + 1,2-ditetradecanoyl-sn-glycerol 3-phosphate <=> PPi + CDP-1,2-ditetradecanoylglycerol  (cytosol)

70. Phosphatidylglycerol synthase (n-C14:0), EC 2.7.8.5
   Glycerol-3-phosphate + CDP-1,2-ditetradecanoylglycerol <=> CMP + Phosphatidylglycerophosphate ditetradecanoyl  (cytosol)

71. phosphatidylglycerol phosphate phosphatase (n-C14:0), EC 3.1.3.27
   H2O + Phosphatidylglycerophosphate ditetradecanoyl => Phosphate + H+ + Phosphatidylglycerol ditetradecanoyl  (cytosol)

72. Phosphatidylserine syntase (n-C14:0), EC 2.7.8.8
   L-Serine + CDP-1,2-ditetradecanoylglycerol => CMP + H+ + phosphatidylserine ditetradecanoyl  (cytosol)

73. Phosphatidylserine decarboxylase (n-C14:0), EC 4.1.1.65
   2 H+ + phosphatidylserine ditetradecanoyl <=> CO2 + phosphatidylethanolamine ditetradecanoyl  (cytosol)

74. CDP-diacylglycerol synthetase (n-C14:1), EC 2.7.7.41
   CTP + 1,2-ditetradec-7-enoyl-sn-glycerol 3-phosphate <=> PPi + CDP-1,2-ditetradec-7-enoylglycerol  (cytosol)

75. Phosphatidylglycerol synthase (n-C14:1), EC 2.7.8.5
   Glycerol-3-phosphate + CDP-1,2-ditetradec-7-enoylglycerol <=> CMP + Phosphatidylglycerophosphate ditetradec-7-enoyl  (cytosol)

76. phosphatidylglycerol phosphate phosphatase (n-C14:1), EC 3.1.3.27
   H2O + Phosphatidylglycerophosphate ditetradec-7-enoyl => Phosphate + H+ + Phosphatidylglycerol ditetradec-7-enoyl  (cytosol)

77. Phosphatidylserine syntase (n-C14:1), EC 2.7.8.8
   L-Serine + CDP-1,2-ditetradec-7-enoylglycerol => CMP + H+ + phosphatidylserine ditetradec-7-enoyl  (cytosol)

78. Phosphatidylserine decarboxylase (n-C14:1), EC 4.1.1.65
   2 H+ + phosphatidylserine ditetradec-7-enoyl <=> CO2 + phosphatidylethanolamine ditetradec-7-enoyl  (cytosol)

79. CDP-diacylglycerol synthetase (n-C16:0), EC 2.7.7.41
   CTP + 1,2-dihexadecanoyl-sn-glycerol 3-phosphate <=> PPi + CDP-1,2-dihexadecanoylglycerol  (cytosol)

80. Phosphatidylglycerol synthase (n-C16:0), EC 2.7.8.5
   Glycerol-3-phosphate + CDP-1,2-dihexadecanoylglycerol => CMP + Phosphatidylglycerophosphate dihexadecanoyl  (cytosol)

81. phosphatidylglycerol phosphate phosphatase (n-C16:0), EC 3.1.3.27
   H2O + Phosphatidylglycerophosphate dihexadecanoyl => Phosphate + H+ + Phosphatidylglycerol dihexadecanoyl  (cytosol)

82. Phosphatidylserine syntase (n-C16:0), EC 2.7.8.8
   L-Serine + CDP-1,2-dihexadecanoylglycerol => CMP + H+ + phosphatidylserine dihexadecanoyl  (cytosol)

83. Phosphatidylserine decarboxylase (n-C16:0), EC 4.1.1.65
   2 H+ + phosphatidylserine dihexadecanoyl <=> CO2 + phosphatidylethanolamine dihexadecanoyl  (cytosol)

84. CDP-diacylglycerol synthetase (n-C16:1), EC 2.7.7.41
   CTP + 1,2-dihexadec-9-enoyl-sn-glycerol 3-phosphate <=> PPi + CDP-1,2-dihexadec-9-enoylglycerol  (cytosol)

85. Phosphatidylglycerol synthase (n-C16:1), EC 2.7.8.5
   Glycerol-3-phosphate + CDP-1,2-dihexadec-9-enoylglycerol <=> CMP + Phosphatidylglycerophosphate dihexadec-9-enoyl  (cytosol)

86. phosphatidylglycerol phosphate phosphatase (n-C16:1), EC 3.1.3.27
   H2O + Phosphatidylglycerophosphate dihexadec-9-enoyl => Phosphate + H+ + Phosphatidylglycerol dihexadec-9-enoyl  (cytosol)

87. Phosphatidylserine syntase (n-C16:1), EC 2.7.8.8
   L-Serine + CDP-1,2-dihexadec-9-enoylglycerol => CMP + H+ + phosphatidylserine dihexadec-9-enoyl  (cytosol)

88. Phosphatidylserine decarboxylase (n-C16:1), EC 4.1.1.65
   2 H+ + phosphatidylserine dihexadec-9-enoyl <=> CO2 + phosphatidylethanolamine dihexadec-9enoyl  (cytosol)

89. CDP-diacylglycerol synthetase (n-C18:0), EC 2.7.7.41
   CTP + 1,2-dioctadecanoyl-sn-glycerol 3-phosphate <=> PPi + CDP-1,2-dioctadecanoylglycerol  (cytosol)

90. Phosphatidylglycerol synthase (n-C18:0), EC 2.7.8.5
   Glycerol-3-phosphate + CDP-1,2-dioctadecanoylglycerol <=> CMP + Phosphatidylglycerophosphate dioctadecanoyl  (cytosol)

91. phosphatidylglycerol phosphate phosphatase (n-C18:0), EC 3.1.3.27
   H2O + Phosphatidylglycerophosphate dioctadecanoyl => Phosphate + H+ + Phosphatidylglycerol dioctadecanoyl  (cytosol)

92. Phosphatidylserine syntase (n-C18:0), EC 2.7.8.8
   L-Serine + CDP-1,2-dioctadecanoylglycerol => CMP + H+ + phosphatidylserine dioctadecanoyl  (cytosol)

93. Phosphatidylserine decarboxylase (n-C18:0), EC 4.1.1.65
   2 H+ + phosphatidylserine dioctadecanoyl <=> CO2 + phosphatidylethanolamine dioctadecanoyl  (cytosol)

94. CDP-diacylglycerol synthetase (n-C18:1), EC 2.7.7.41
   CTP + 1,2-dioctadec-11-enoyl-sn-glycerol 3-phosphate <=> PPi + CDP-1,2-dioctadec-11-enoylglycerol  (cytosol)

95. Phosphatidylglycerol synthase (n-C18:1), EC 2.7.8.5
   Glycerol-3-phosphate + CDP-1,2-dioctadec-11-enoylglycerol <=> CMP + Phosphatidylglycerophosphate dioctadec-11-enoyl  (cytosol)

96. phosphatidylglycerol phosphate phosphatase (n-C18:1), EC 3.1.3.27
   H2O + Phosphatidylglycerophosphate dioctadec-11-enoyl => Phosphate + H+ + Phosphatidylglycerol dioctadec-11-enoyl  (cytosol)

97. Phosphatidylserine syntase (n-C18:1), EC 2.7.8.8
   L-Serine + CDP-1,2-dioctadec-11-enoylglycerol => CMP + H+ + phosphatidylserine dioctadec-11-enoyl  (cytosol)

98. Phosphatidylserine decarboxylase (n-C18:1), EC 4.1.1.65
   2 H+ + phosphatidylserine dioctadec-11-enoyl <=> CO2 + phosphatidylethanolamine dioctadec-11-enoyl  (cytosol)

99. ribonucleoside-triphosphate reductase (CTP) (flavodoxin)
   CTP + flavodoxin (reduced) <=> H2O + dCTP + flavodoxin (oxidized)  (cytosol)

100. flavodoxin reductase (NADPH), EC 1.18.1.2
   NADPH + H+ + flavodoxin (oxidized) <=> NADP + flavodoxin (reduced)  (cytosol)

101. ribonucleoside-triphosphate reductase (ATP) (flavodoxin)
   ATP + flavodoxin (reduced) <=> H2O + dATP + flavodoxin (oxidized)  (cytosol)

102. rxn90003, EC 2.7.2.3
   H+ + dATP + 3-Phosphoglycerate <=> dADP + 1,3-Bisphospho-D-glycerate  (cytosol)

103. rxn90002, EC 2.7.2.3
   H+ + 3-Phosphoglycerate + dGTP <=> 1,3-Bisphospho-D-glycerate + dGDP  (cytosol)

104. phosphopantothenate-cysteine ligase, EC 6.3.2.5
   CTP + L-Cysteine + 4-phosphopantothenate => Phosphate + H+ + CDP + (R)-4'-Phosphopantothenoyl-L-cysteine  (cytosol)

105. isoheptadecanoyl-phosphatidate cytidylyltransferase, EC 2.7.7.41
   CTP + 1,2-diisoheptadecanoyl-sn-glycerol 3-phosphate <=> PPi + CDP-1,2-diisoheptadecanoylglycerol  (cytosol)

106. isoheptadecanoyl-CDPdiacylglycerol-serine O-phosphatidyltransferase, EC 2.7.8.8
   L-Serine + CDP-1,2-diisoheptadecanoylglycerol => CMP + H+ + Diisoheptadecanoylphosphatidylserine  (cytosol)

107. isoheptadecanoyl-CDPdiacylglycerol:sn-glycerol-3-phosphate 3-phosphatidyltransferase, EC 2.7.8.5
   Glycerol-3-phosphate + CDP-1,2-diisoheptadecanoylglycerol => CMP + Diisoheptadecanoylphosphatidylglycerophosphate  (cytosol)

108. isoheptadecanoyl-Phosphatidylglycerophosphate phosphohydrolase, EC 3.1.3.27
   H2O + Diisoheptadecanoylphosphatidylglycerophosphate => Phosphate + H+ + Diisoheptadecanoylphosphatidylglycerol  (cytosol)

109. anteisoheptadecanoyl-phosphatidate cytidylyltransferase, EC 2.7.7.41
   CTP + 1,2-dianteisoheptadecanoyl-sn-glycerol 3-phosphate <=> PPi + CDP-1,2-dianteisoheptadecanoylglycerol  (cytosol)

110. anteisoheptadecanoyl-CDPdiacylglycerol-serine O-phosphatidyltransferase, EC 2.7.8.8
   L-Serine + CDP-1,2-dianteisoheptadecanoylglycerol => CMP + H+ + Dianteisoheptadecanoylphosphatidylserine  (cytosol)

111. anteisoheptadecanoyl-CDPdiacylglycerol:sn-glycerol-3-phosphate 3-phosphatidyltransferase, EC 2.7.8.5
   Glycerol-3-phosphate + CDP-1,2-dianteisoheptadecanoylglycerol => CMP + Dianteisoheptadecanoylphosphatidylglycerophosphate  (cytosol)

112. anteisoheptadecanoyl-Phosphatidylglycerophosphate phosphohydrolase, EC 3.1.3.27
   H2O + Dianteisoheptadecanoylphosphatidylglycerophosphate => Phosphate + H+ + Dianteisoheptadecanoylphosphatidylglycerol  (cytosol)

113. isotetradecanoyl-phosphatidate cytidylyltransferase, EC 2.7.7.41
   CTP + 1,2-diisotetradecanoyl-sn-glycerol 3-phosphate <=> PPi + CDP-1,2-diisotetradecanoylglycerol  (cytosol)

114. isotetradecanoyl-CDPdiacylglycerol-serine O-phosphatidyltransferase, EC 2.7.8.8
   L-Serine + CDP-1,2-diisotetradecanoylglycerol => CMP + H+ + Diisotetradecanoylphosphatidylserine  (cytosol)

115. isotetradecanoyl-CDPdiacylglycerol:sn-glycerol-3-phosphate 3-phosphatidyltransferase, EC 2.7.8.5
   Glycerol-3-phosphate + CDP-1,2-diisotetradecanoylglycerol => CMP + Diisotetradecanoylphosphatidylglycerophosphate  (cytosol)

116. isotetradecanoyl-Phosphatidylglycerophosphate phosphohydrolase, EC 3.1.3.27
   H2O + Diisotetradecanoylphosphatidylglycerophosphate => Phosphate + H+ + Diisotetradecanoylphosphatidylglycerol  (cytosol)

117. isopentadecanoyl-phosphatidate cytidylyltransferase, EC 2.7.7.41
   CTP + 1,2-diisopentadecanoyl-sn-glycerol 3-phosphate <=> PPi + CDP-1,2-diisopentadecanoylglycerol  (cytosol)

118. isopentadecanoyl-CDPdiacylglycerol-serine O-phosphatidyltransferase, EC 2.7.8.8
   L-Serine + CDP-1,2-diisopentadecanoylglycerol => CMP + H+ + Diisopentadecanoylphosphatidylserine  (cytosol)

119. isopentadecanoyl-CDPdiacylglycerol:sn-glycerol-3-phosphate 3-phosphatidyltransferase, EC 2.7.8.5
   Glycerol-3-phosphate + CDP-1,2-diisopentadecanoylglycerol => CMP + Diisopentadecanoylphosphatidylglycerophosphate  (cytosol)

120. isopentadecanoyl-Phosphatidylglycerophosphate phosphohydrolase, EC 3.1.3.27
   H2O + Diisopentadecanoylphosphatidylglycerophosphate => Phosphate + H+ + Diisopentadecanoylphosphatidylglycerol  (cytosol)

121. anteisopentadecanoyl-phosphatidate cytidylyltransferase, EC 2.7.7.41
   CTP + 1,2-dianteisopentadecanoyl-sn-glycerol 3-phosphate <=> PPi + CDP-1,2-dianteisopentadecanoylglycerol  (cytosol)

122. anteisopentadecanoyl-CDPdiacylglycerol-serine O-phosphatidyltransferase, EC 2.7.8.8
   L-Serine + CDP-1,2-dianteisopentadecanoylglycerol => CMP + H+ + Dianteisopentadecanoylphosphatidylserine  (cytosol)

123. anteisopentadecanoyl-CDPdiacylglycerol:sn-glycerol-3-phosphate 3-phosphatidyltransferase, EC 2.7.8.5
   Glycerol-3-phosphate + CDP-1,2-dianteisopentadecanoylglycerol => CMP + Dianteisopentadecanoylphosphatidylglycerophosphate  (cytosol)

124. anteisopentadecanoyl-Phosphatidylglycerophosphate phosphohydrolase, EC 3.1.3.27
   H2O + Dianteisopentadecanoylphosphatidylglycerophosphate => Phosphate + H+ + Dianteisopentadecanoylphosphatidylglycerol  (cytosol)

125. isohexadecanoyl-phosphatidate cytidylyltransferase, EC 2.7.7.41
   CTP + 1,2-diisohexadecanoyl-sn-glycerol 3-phosphate <=> PPi + CDP-1,2-diisohexadecanoylglycerol  (cytosol)

126. isohexadecanoyl-CDPdiacylglycerol-serine O-phosphatidyltransferase, EC 2.7.8.8
   L-Serine + CDP-1,2-diisohexadecanoylglycerol => CMP + H+ + Diisohexadecanoylphosphatidylserine  (cytosol)

127. isohexadecanoyl-CDPdiacylglycerol:sn-glycerol-3-phosphate 3-phosphatidyltransferase, EC 2.7.8.5
   Glycerol-3-phosphate + CDP-1,2-diisohexadecanoylglycerol => CMP + Diisohexadecanoylphosphatidylglycerophosphate  (cytosol)

128. isohexadecanoyl-Phosphatidylglycerophosphate phosphohydrolase, EC 3.1.3.27
   H2O + Diisohexadecanoylphosphatidylglycerophosphate => Phosphate + H+ + Diisohexadecanoylphosphatidylglycerol  (cytosol)

129. Acetamide amidohydrolase, EC 3.5.1.4
   H2O + Acetamide => NH3 + Acetate  (cytosol)

130. Acetate:citrate-(pro-3S)-lyase(thiol-form) ligase (AMP-forming), EC 6.2.1.22
   ATP + Acetate + H+ + Citrate (pro-3S)-lyase (thiol form) <=> PPi + AMP + Citrate (pro-3S)-lyase (acetyl form)  (cytosol)

131. Acetyl-CoA:glycine C-acetyltransferase, EC 2.3.1.29
   CoA + 2-Amino-acetoacetate => Acetyl-CoA + Glycine  (cytosol)

132. Glycodeoxycholate amidohydrolase, EC 3.5.1.24
   H2O + Glycodeoxycholate <=> Glycine + Deoxycholate  (cytosol)

133. thiazole phosphate synthesis (xylulose 5-phosphate), yeast-specific
   Glycine + H+ + L-Cysteine + D-Xylulose5-phosphate + O-Acetyl-L-homoserine => 3 H2O + CO2 + NH3 + Pyruvate + Acetate + GABA + 4-Methyl-5--2-phosphoethyl-thiazole  (cytosol)

134. acetyl-phosphate ammonia:thioredoxin disulfide, EC 1.21.4.2
   Phosphate + Glycine + 2 H+ + trdrd => H2O + NH3 + Acetylphosphate + trdox  (cytosol)

135. acetyl-phosphate methylamine:thioredoxin disulfide, EC 1.21.4.3
   H2O + Methanamine + Acetylphosphate + trdox <=> Phosphate + 2 H+ + Sarcosine + trdrd  (cytosol)

136. cysteine synthase (Thiosulfate), EC 4.2.99.8, 2.5.1.47, 2.5.1.49
   H2S2O3 + O-Acetyl-L-serine + trdrd => Acetate + Sulfite + L-Cysteine + trdox  (cytosol)

137. 2'-Deoxyribonucleoside diphosphate:oxidized-thioredoxin, EC 1.17.4.1
   trdrd + Ribonucleoside diphosphate => H2O + 2'-Deoxyribonucleoside diphosphate + trdox  (cytosol)

138. 2'-Deoxyribonucleoside triphosphate:oxydized-thioredoxin, EC 1.17.4.2
   Ribonucleoside triphosphate + trdrd => H2O + 2'-Deoxyribonucleoside triphosphate + trdox  (cytosol)

139. acetyl-phosphate trimethylamine:thioredoxin disulfide, EC 1.21.4.4
   Phosphate + 2 H+ + BET + trdrd => H2O + Acetylphosphate + (CH3)3N + trdox  (cytosol)

140. Taurodeoxycholate amidohydrolase, EC 3.5.1.24
   H2O + Taurodeoxycholate <=> Taurine + Deoxycholate  (cytosol)

141. D-Mannitol-1-phosphate:NAD+ 5-oxidoreductase, EC 1.1.1.17
   NAD + D-mannitol-1-phosphate <=> NADH + H+ + D-fructose-6-phosphate  (cytosol)

142. Pyrophosphate:D-fructose-6-phosphate 1-phosphotransferase, EC 2.7.1.90
   PPi + D-fructose-6-phosphate => Phosphate + H+ + D-fructose-1,6-bisphosphate  (cytosol)

143. D-Glucose-6-phosphate ketol-isomerase, EC 5.3.1.9
   D-glucose-6-phosphate <=> D-fructose-6-phosphate  (cytosol)

144. D-Mannose-6-phosphate ketol-isomerase, EC 5.3.1.8
   D-mannose-6-phosphate <=> D-fructose-6-phosphate  (cytosol)

145. 6-Phospho-beta-D-glucosyl-(1,4)-D-gluxose glucohydrolase, EC 3.2.1.86
   H2O + cellobiose 6-phoshate => D-Glucose + D-glucose-6-phosphate  (cytosol)

146. xylose isomerase, EC 5.3.1.5
   D-Glucose <=> D-Fructose  (cytosol)

147. ATP:D-fructose 6-phosphotransferase, EC 2.7.1.1, 2.7.1.4
   ATP + D-Fructose => ADP + D-fructose-6-phosphate  (cytosol)

148. Amylomaltase (maltohexaose), EC 2.4.1.25
   Maltose + Maltohexaose <=> D-Glucose + Maltoheptaose  (cytosol)

149. Glucokinase, EC 2.7.1.2
   ATP + D-Glucose => ADP + beta-D-Glucose 6-phosphate  (cytosol)

150. beta-glucosidase (methyl-alpha-D-glucoside), EC 3.2.1.21
   H2O + alpha-Methyl-D-glucoside <=> D-Glucose + Methanol  (cytosol)

151. beta-glucosidase, EC 3.2.1.21
   H2O + beta-Methylglucoside <=> D-Glucose + Methanol  (cytosol)

152. Hydorogen-peroxide:hydrogen-peroxide oxidoreductase, EC 1.11.1.6, 1.11.1.7
   H2O2 + Methanol => 2 H2O + Formaldehyde  (cytosol)

153. Protein-L-glutamate-O4-methyl-ester acylhydrolase, EC 3.1.1.61
   H2O + Protein glutamate methyl ester <=> H+ + Methanol + Protein glutamate  (cytosol)

154. S-Adenosyl-L-methionine:protein-L-glutamate O-methyltransferase, EC 2.1.1.80
   S-Adenosyl-L-methionine + Protein glutamate => S-Adenosyl-homocysteine + Protein glutamate methyl ester  (cytosol)

155. uroporphyrinogen methyltransferase, EC 2.1.1.107
   2 S-Adenosyl-L-methionine + UroporphyrinogenIII <=> 2 S-Adenosyl-homocysteine + 4 H+ + Sirohydrochlorin  (cytosol)

156. sirohydrochlorin ferrochelatase
   Fe2+ + Sirohydrochlorin <=> 2 H+ + Siroheme  (cytosol)

157. 1L-myo-Inositol-1-phosphate lyase (isomerizing), EC 5.5.1.4
   Inositol 1-phosphate <=> D-glucose-6-phosphate  (cytosol)